One subsystem of Roseitalea-porphyridii (paromita98/RECONSTRUCTION-OF-GENOME-SCALE-METABOLIC-MODEL), a genome-scale metabolic model of Roseitalea porphyridii: 3 reactions.

1. ATP:D-fructose 6-phosphotransferase, EC 2.7.1.4
   ATP + D-Fructose => H+ + ADP + D-fructose-6-phosphate  (cytosol)
   KEGG R00760; MetaNetX MNXR106668

2. ATP:D-fructose 6-phosphotransferase, EC 2.7.1.4
   ATP + D-Fructose => H+ + ADP + 6-O-phosphonato-beta-D-fructofuranose  (cytosol)

3. ATP:D-fructose 6-phosphotransferase, EC 2.7.1.4
   ATP + FRUCTOSE => H+ + ADP + 6-O-phosphonato-beta-D-fructofuranose  (cytosol)

Subsystem: sucrose degradation VII (sucrose 3-dehydrogenase)